A KEGG organism pathway
Organism: Bradyrhizobium sediminis (Prokaryotes > Bacteria > Alphaproteobacteria > Bradyrhizobium)
The steps and any description are KEGG's general ones. This genome's genes are matched to them by orthology.
Only part of this genome's gene assignments is listed here.

## Reaction sequence 1
1. GTP => Formamidopyrimidine nucleoside triphosphate. GTP + H2O <=> Formamidopyrimidine nucleoside triphosphate (R00428, EC 3.5.4.16). Catalysed by GTP cyclohydrolase IA: folE (KMZ68_17005).
2. Formamidopyrimidine nucleoside triphosphate => 2,5-Diaminopyrimidine nucleoside triphosphate. Formamidopyrimidine nucleoside triphosphate + H2O <=> 2,5-Diaminopyrimidine nucleoside triphosphate + Formate (R05046, EC 3.5.4.16). Catalysed by GTP cyclohydrolase IA: folE.
3. 2,5-Diaminopyrimidine nucleoside triphosphate <=> 2,5-Diamino-6-(5'-triphosphoryl-3',4'-trihydroxy-2'-oxopentyl)-amino-4-oxopyrimidine (R05048, EC 3.5.4.16). Catalysed by GTP cyclohydrolase IA: folE.
4. 2,5-Diamino-6-(5'-triphosphoryl-3',4'-trihydroxy-2'-oxopentyl)-amino-4-oxopyrimidine => 7,8-Dihydroneopterin 3'-triphosphate. 7,8-Dihydroneopterin 3'-triphosphate + H2O <=> 2,5-Diamino-6-(5'-triphosphoryl-3',4'-trihydroxy-2'-oxopentyl)-amino-4-oxopyrimidine (R04639, EC 3.5.4.16). Catalysed by GTP cyclohydrolase IA: folE.
5. 7,8-Dihydroneopterin 3'-triphosphate => 6-Carboxy-5,6,7,8-tetrahydropterin. 7,8-Dihydroneopterin 3'-triphosphate + H2O <=> 6-Carboxy-5,6,7,8-tetrahydropterin + Acetaldehyde + Triphosphate (R09959, EC 4.1.2.50). Catalysed by 6-pyruvoyltetrahydropterin/6-carboxytetrahydropterin synthase: queD (KMZ68_24290).
6. 6-Carboxy-5,6,7,8-tetrahydropterin => 7-Carboxy-7-carbaguanine. 6-Carboxy-5,6,7,8-tetrahydropterin <=> 7-Carboxy-7-carbaguanine + Ammonia (R10002, EC 4.3.99.3). Catalysed by 7-carboxy-7-deazaguanine synthase: queE (KMZ68_07595).
7. 7-Carboxy-7-carbaguanine => 7-Cyano-7-carbaguanine. 2 ATP + Ammonia + 7-Carboxy-7-carbaguanine <=> 2 AMP + 2 Diphosphate + 7-Cyano-7-carbaguanine (R09978, EC 6.3.4.20). Catalysed by 7-cyano-7-deazaguanine synthase: queC (KMZ68_13645).
8. 7-Cyano-7-carbaguanine => 7-Aminomethyl-7-carbaguanine. 7-Aminomethyl-7-carbaguanine + 2 NADP+ <=> 7-Cyano-7-carbaguanine + 2 NADPH + 2 H+ (R07605, EC 1.7.1.13). Catalysed by 7-cyano-7-deazaguanine reductase: queF (KMZ68_14675).

## Further reactions
- 7,8-Dihydroneopterin => 6-(Hydroxymethyl)-7,8-dihydropterin. 7,8-Dihydroneopterin <=> Glycolaldehyde + 6-(Hydroxymethyl)-7,8-dihydropterin (R03504, EC 4.1.2.25). Catalysed by 7,8-dihydroneopterin aldolase/epimerase/oxygenase: folB (KMZ68_10015).
- 6-(Hydroxymethyl)-7,8-dihydropterin => 6-Hydroxymethyl-7,8-dihydropterin diphosphate. ATP + 6-(Hydroxymethyl)-7,8-dihydropterin <=> AMP + 6-Hydroxymethyl-7,8-dihydropterin diphosphate (R03503, EC 2.7.6.3). Catalysed by 2-amino-4-hydroxy-6-hydroxymethyldihydropteridine diphosphokinase: folK (KMZ68_10010).
- 6-(Hydroxymethyl)-7,8-dihydropterin => Dihydropteroate. 6-(Hydroxymethyl)-7,8-dihydropterin + 4-Aminobenzoate <=> Dihydropteroate + H2O (R03066, EC 2.5.1.15). Catalysed by dihydropteroate synthase: folP (KMZ68_10020).
- 6-Hydroxymethyl-7,8-dihydropterin diphosphate => Dihydropteroate. 6-Hydroxymethyl-7,8-dihydropterin diphosphate + 4-Aminobenzoate <=> Diphosphate + Dihydropteroate (R03067, EC 2.5.1.15). Catalysed by dihydropteroate synthase: folP.
- GTP => 2,5-Diamino-6-(5-phospho-D-ribosylamino)pyrimidin-4(3H)-one. GTP + 4 H2O <=> Formate + 2,5-Diamino-6-(5-phospho-D-ribosylamino)pyrimidin-4(3H)-one + 2 Orthophosphate (R00425, EC 3.5.4.25). Catalysed by 3,4-dihydroxy 2-butanone 4-phosphate synthase / GTP cyclohydrolase II: ribB (KMZ68_08175).
- 7,8-Dihydroneopterin 3'-triphosphate => 6-Pyruvoyltetrahydropterin. 7,8-Dihydroneopterin 3'-triphosphate <=> 6-Pyruvoyltetrahydropterin + Triphosphate (R04286, EC 4.2.3.12). Catalysed by 6-pyruvoyltetrahydropterin/6-carboxytetrahydropterin synthase: queD.
- GTP => (8S)-3',8-Cyclo-7,8-dihydroguanosine 5'-triphosphate. GTP + S-Adenosyl-L-methionine + Reduced acceptor <=> (8S)-3',8-Cyclo-7,8-dihydroguanosine 5'-triphosphate + 5'-Deoxyadenosine + L-Methionine + Acceptor (R09394, EC 4.1.99.22). Catalysed by GTP 3',8-cyclase: moaA (KMZ68_10700).
- (8S)-3',8-Cyclo-7,8-dihydroguanosine 5'-triphosphate => Precursor Z. (8S)-3',8-Cyclo-7,8-dihydroguanosine 5'-triphosphate + H2O <=> Precursor Z + Diphosphate (R11372, EC 4.6.1.17). Catalysed by cyclic pyranopterin monophosphate synthase: moaC (KMZ68_14740).
- Molybdopterin => Adenylated molybdopterin. ATP + Molybdopterin <=> Diphosphate + Adenylated molybdopterin (R09726, EC 2.7.7.75). Catalysed by molybdopterin adenylyltransferase: moaB (KMZ68_07740).
- 7,8-Dihydroneopterin => 7,8-Dihydroxanthopterin. 7,8-Dihydroneopterin + Oxygen <=> 7,8-Dihydroxanthopterin + Formate + Glycolaldehyde (R11037, EC 1.13.11.81). Catalysed by 7,8-dihydroneopterin aldolase/epimerase/oxygenase: folB.
- 7,8-Dihydroneopterin <=> 7,8-Dihydromonapterin (R11073, EC 5.1.99.8). Catalysed by 7,8-dihydroneopterin aldolase/epimerase/oxygenase: folB.
- Molybdoenzyme molybdenum cofactor => Guanylyl molybdenum cofactor. Molybdoenzyme molybdenum cofactor + GTP <=> Guanylyl molybdenum cofactor + Diphosphate (R11581, EC 2.7.7.77). Catalysed by molybdenum cofactor guanylyltransferase: mobA (KMZ68_06260).

The pathway described above: Folate biosynthesis - Bradyrhizobium sediminis
KEGG pathway bsei00790
Class: Metabolism > Metabolism of cofactors and vitamins

## Modules complete in this genome
- PreQ1 biosynthesis, GTP => 7-Aminomethyl-7-deazaguanine (M00988)
